Peptidoglycan biosynthesis in Paludibacterium purpuratum

Class: Cell wall biogenesis. Proteins placed by automatic annotation (unreviewed entries).

Member: D-alanine--D-alanine ligase (EC 6.3.2.4). Genes: ddl (DFP86_103274, A0A4R7BCZ7), ddl (DFP86_111150, A0A4V3DUR7)
  2 D-alanine + ATP = D-alanyl-D-alanine + ADP + phosphate + H(+) [RHEA:11224]
Member: UDP-N-acetylmuramate dehydrogenase (EC 1.3.1.98). Genes: murB (DFP86_102394, A0A4R7BF18)
  UDP-N-acetyl-alpha-D-muramate + NADP(+) = UDP-N-acetyl-3-O-(1-carboxyvinyl)-alpha-D-glucosamine + NADPH + H(+) [RHEA:12248]
Member: glutamate racemase (EC 5.1.1.3). Genes: murI (DFP86_101191, A0A4R7BCV5)
  L-glutamate = D-glutamate [RHEA:12813]
Member: UDP-N-acetylmuramoyl-L-alanine--D-glutamate ligase (EC 6.3.2.9). Genes: murD (DFP86_111146, A0A4R7B3H0)
  UDP-N-acetyl-alpha-D-muramoyl-L-alanine + D-glutamate + ATP = UDP-N-acetyl-alpha-D-muramoyl-L-alanyl-D-glutamate + ADP + phosphate + H(+) [RHEA:16429]
Member: UDP-N-acetylglucosamine 1-carboxyvinyltransferase (EC 2.5.1.7). Genes: murA (DFP86_1233, A0A4R7AUJ0)
  phosphoenolpyruvate + UDP-N-acetyl-alpha-D-glucosamine = UDP-N-acetyl-3-O-(1-carboxyvinyl)-alpha-D-glucosamine + phosphate [RHEA:18681]
Member: UDP-N-acetylmuramate--L-alanine ligase (EC 6.3.2.8). Genes: murC (DFP86_111149, A0A4R7B0V5)
  UDP-N-acetyl-alpha-D-muramate + L-alanine + ATP = UDP-N-acetyl-alpha-D-muramoyl-L-alanine + ADP + phosphate + H(+) [RHEA:23372]
Member: UDP-N-acetylmuramoyl-L-alanyl-D-glutamate--2,6-diaminopimelate ligase (EC 6.3.2.13). Genes: murE (DFP86_111143, A0A4R7B3G2)
  UDP-N-acetyl-alpha-D-muramoyl-L-alanyl-D-glutamate + meso-2,6-diaminopimelate + ATP = UDP-N-acetyl-alpha-D-muramoyl-L-alanyl-gamma-D-glutamyl-meso-2,6-diaminopimelate + ADP + phosphate + H(+) [RHEA:23676]
Member: peptidoglycan glycosyltransferase (EC 2.4.99.28). Genes: mtgA (DFP86_11337, A0A4R7AZ45), mrdB (DFP86_111131, A0A4R7B0S8), ftsW (DFP86_111147, A0A4R7B323), DFP86_104282 (A0A4R7B9U9)
  [GlcNAc-(1->4)-Mur2Ac(oyl-L-Ala-gamma-D-Glu-L-Lys-D-Ala-D-Ala)](n)-di-trans,octa-cis-undecaprenyl diphosphate + beta-D-GlcNAc-(1->4)-Mur2Ac(oyl-L-Ala-gamma-D-Glu-L-Lys-D-Ala-D-Ala)-di-trans,octa-cis-undecaprenyl diphosphate = [GlcNAc-(1->4)-Mur2Ac(oyl-L-Ala-gamma-D-Glu-L-Lys-D-Ala-D-Ala)](n+1)-di-trans,octa-cis-undecaprenyl diphosphate + di-trans,octa-cis-undecaprenyl diphosphate + H(+) [RHEA:23708]
Member: UDP-N-acetylmuramoyl-tripeptide--D-alanyl-D-alanine ligase (EC 6.3.2.10). Genes: murF (DFP86_111144, A0A4R7B1H2)
  D-alanyl-D-alanine + UDP-N-acetyl-alpha-D-muramoyl-L-alanyl-gamma-D-glutamyl-meso-2,6-diaminopimelate + ATP = UDP-N-acetyl-alpha-D-muramoyl-L-alanyl-gamma-D-glutamyl-meso-2,6-diaminopimeloyl-D-alanyl-D-alanine + ADP + phosphate + H(+) [RHEA:28374]
Member: phospho-N-acetylmuramoyl-pentapeptide-transferase (EC 2.7.8.13). Genes: mraY (DFP86_111145, A0A4R7B0X1)
  UDP-N-acetyl-alpha-D-muramoyl-L-alanyl-gamma-D-glutamyl-meso-2,6-diaminopimeloyl-D-alanyl-D-alanine + di-trans,octa-cis-undecaprenyl phosphate = di-trans,octa-cis-undecaprenyl diphospho-N-acetyl-alpha-D-muramoyl-L-alanyl-D-glutamyl-meso-2,6-diaminopimeloyl-D-alanyl-D-alanine + UMP [RHEA:28386]
Member: undecaprenyldiphospho-muramoylpentapeptide beta-N-acetylglucosaminyltransferase (EC 2.4.1.227). Genes: murG (DFP86_111148, A0A4R7B3K9)
  di-trans,octa-cis-undecaprenyl diphospho-N-acetyl-alpha-D-muramoyl-L-alanyl-D-glutamyl-meso-2,6-diaminopimeloyl-D-alanyl-D-alanine + UDP-N-acetyl-alpha-D-glucosamine = di-trans,octa-cis-undecaprenyl diphospho-[N-acetyl-alpha-D-glucosaminyl-(1->4)]-N-acetyl-alpha-D-muramoyl-L-alanyl-D-glutamyl-meso-2,6-diaminopimeloyl-D-alanyl-D-alanine + UDP + H(+) [RHEA:31227]
Other members. Genes: mrdA (DFP86_111132, A0A4R7B0Z3), ftsI (DFP86_111142, A0A4R7B101), DFP86_113119 (A0A4R7B1G5), murJ (DFP86_10351, A0A4R7B9B2), DFP86_101310 (A0A4R7BGQ8), murJ (DFP86_112124, A0A4V3DUM4)
